Organism: Saccharococcus thermophilus. Proteins placed by automatic annotation (unreviewed entries).

Sub-pathway: AMP from ADP
Step 1 of 1: adenylate kinase (EC 2.7.4.3). Genes: adk (BDD39_000095, A0A846MI70)
  AMP + ATP = 2 ADP [RHEA:12973]

Sub-pathway: AMP from adenine
Step 1 of 1: adenine phosphoribosyltransferase (EC 2.4.2.7). Genes: apt (BDD39_002060, A0A846MG65)
  AMP + diphosphate = 5-phospho-alpha-D-ribose 1-diphosphate + adenine [RHEA:16609]

Pathway: AMP biosynthesis via salvage pathway (purine metabolism) in Saccharococcus thermophilus.
